Pyruvate metabolism in Eggerthella lenta AB8n2
Subsystem of AGORA2 Eggerthella lenta AB8n2, a genome-scale metabolic model of Eggerthella lenta AB8n2, version 2.01. It holds 17 reactions and 48 genes.

1. aldehyde dehydrogenase (aminoacetaldehyde, nad[c]) (AACGLYDH), EC 1.2.1.3
   Aminoacetaldehyde + H2O + NAD+ ⇌ Glycine + 2 H+ + NADH  (cytosol)
   Genes: Eggerthella_lenta_AB8n2.CDS.2479 or Eggerthella_lenta_AB8n2.CDS.2479_CDS

2. Acetyl-CoA:carbon-dioxide ligase (ADP-forming) (ACCOACL), EC 6.4.1.2
   Acetyl-CoA + Carboxybiotin-carboxyl-carrier protein → Holocarboxylase (biotin covalent bound to Lys residue of apoC) + Malonyl-CoA  (cytosol)
   Genes: unknown gene and (Eggerthella_lenta_AB8n2.CDS.1605 or Eggerthella_lenta_AB8n2.CDS.1605_CDS)

3. (R)-Acetoin racemase (ACTNR)
   (R)-Acetoin ⇌ (S)-Acetoin  (cytosol)
   Genes: Eggerthella_lenta_AB8n2.CDS.188 or Eggerthella_lenta_AB8n2.CDS.188_CDS

4. alcohol dehydrogenase (glycerol) (ALCD19), EC 1.1.1.1
   D-Glyceraldehyde + H+ + NADH ⇌ Glycerol + NAD+  (cytosol)
   Genes: Eggerthella_lenta_AB8n2.CDS.2478_CDS or Eggerthella_lenta_AB8n2.CDS.2478

5. alcohol dehydrogenase (butanol) (ALCD4), EC 1.1.1.-
   butanol + NAD+ ⇌ Butanal + H+ + NADH  (cytosol)
   Genes: unknown gene and (Eggerthella_lenta_AB8n2.CDS.1152 or Eggerthella_lenta_AB8n2.CDS.1152_CDS or Eggerthella_lenta_AB8n2.CDS.34 or Eggerthella_lenta_AB8n2.CDS.34_CDS)

6. Lactaldehyde Dehydrogenase (LCADi), EC 1.2.1.22
   H2O + (S)-lactaldehyde + NAD+ → 2 H+ + L-lactate + NADH  (cytosol)
   Genes: Eggerthella_lenta_AB8n2.CDS.2505 or Eggerthella_lenta_AB8n2.CDS.2505_CDS

7. L-Lactate dehydrogenase, irreversible (L_LACD)
   2 Ferricytochrome c + L-lactate → 2 Ferrocytochrome C + 2 H+ + Pyruvate  (cytosol)
   Genes: Eggerthella_lenta_AB8n2.CDS.1456_CDS or Eggerthella_lenta_AB8n2.CDS.1456

8. Pyruvate-flavodoxin oxidoreductase (EC 1.2.7.-) (POR4), EC 1.2.7.1
   Acetyl-CoA + CO2 + Reduced ferredoxin ⇌ CoA + Oxidized ferredoxin + H+ + Pyruvate  (cytosol)
   Genes: (Eggerthella_lenta_AB8n2.CDS.1920_CDS or Eggerthella_lenta_AB8n2.CDS.1920) or (Eggerthella_lenta_AB8n2.CDS.1922_CDS or Eggerthella_lenta_AB8n2.CDS.1922) or (Eggerthella_lenta_AB8n2.CDS.1921_CDS or Eggerthella_lenta_AB8n2.CDS.1921) or (Eggerthella_lenta_AB8n2.CDS.880_CDS or Eggerthella_lenta_AB8n2.CDS.880)

9. L-Lactate dehydrogenase (ubiquinone) (L_LACD2), EC 1.1.2.3
   L-lactate + Ubiquinone-8 → Pyruvate + Ubiquinol-8  (cytosol)
   Genes: Eggerthella_lenta_AB8n2.CDS.1456 or Eggerthella_lenta_AB8n2.CDS.1456_CDS

10. L-Lactate dehydrogenase (menaquinone) (L_LACD3), EC 1.1.2.3
   L-lactate + Menaquinone 8 → Menaquinol 8 + Pyruvate  (cytosol)
   Genes: Eggerthella_lenta_AB8n2.CDS.1456_CDS or Eggerthella_lenta_AB8n2.CDS.1456

11. phosphoenolpyruvate carboxylase, reversible (PPCr), EC 4.1.1.31
   H+ + Oxaloacetate + phosphate ⇌ CO2 + H2O + Phosphoenolpyruvate  (cytosol)
   Genes: Eggerthella_lenta_AB8n2.CDS.1220 or Eggerthella_lenta_AB8n2.CDS.1220_CDS

12. phosphotransacetylase (PTAr), EC 2.3.1.8
   Acetyl-CoA + phosphate ⇌ Acetyl phosphate + CoA  (cytosol)
   Genes: Eggerthella_lenta_AB8n2.CDS.2098_CDS or Eggerthella_lenta_AB8n2.CDS.2098

13. acetate kinase (ACKr), EC 2.7.2.1
   Acetate + ATP ⇌ Acetyl phosphate + ADP  (cytosol)
   Genes: Eggerthella_lenta_AB8n2.CDS.2097 or Eggerthella_lenta_AB8n2.CDS.2097_CDS

14. acylphosphatase (2) (ACYP_2), EC 3.6.1.7
   Acetyl phosphate + H2O → Acetate + H+ + phosphate  (cytosol)
   Genes: Eggerthella_lenta_AB8n2.CDS.2995_CDS or Eggerthella_lenta_AB8n2.CDS.2995

15. Pyrophosphate:acetate phosphotransferase (PPIACPT)
   Acetate + Diphosphate → Acetyl phosphate + phosphate  (cytosol)
   Genes: Eggerthella_lenta_AB8n2.CDS.3124_CDS or Eggerthella_lenta_AB8n2.CDS.1064_CDS or Eggerthella_lenta_AB8n2.CDS.3124 or Eggerthella_lenta_AB8n2.CDS.1653_CDS or Eggerthella_lenta_AB8n2.CDS.2918 or Eggerthella_lenta_AB8n2.CDS.2908_CDS or Eggerthella_lenta_AB8n2.CDS.3117_CDS or Eggerthella_lenta_AB8n2.CDS.3117 or Eggerthella_lenta_AB8n2.CDS.2918_CDS or Eggerthella_lenta_AB8n2.CDS.1064 or Eggerthella_lenta_AB8n2.CDS.1653 or Eggerthella_lenta_AB8n2.CDS.2908

16. Hydroxyacylglutathione Hydrolase (GLYOX), EC 3.1.2.6
   H2O + (R)-S-lactoylglutathionate(1-) → Reduced glutathione + H+ + D-lactate  (cytosol)
   Genes: Eggerthella_lenta_AB8n2.CDS.678_CDS or Eggerthella_lenta_AB8n2.CDS.678

17. Lactoylglutathione Lyase (LGTHL), EC 4.4.1.5
   Reduced glutathione + methylglyoxal → (R)-S-lactoylglutathionate(1-)  (cytosol)
   Genes: Eggerthella_lenta_AB8n2.CDS.967 or Eggerthella_lenta_AB8n2.CDS.967_CDS

Genes: Eggerthella_lenta_AB8n2.CDS.2479, Eggerthella_lenta_AB8n2.CDS.2479_CDS, Eggerthella_lenta_AB8n2.CDS.1605, Eggerthella_lenta_AB8n2.CDS.1605_CDS, Eggerthella_lenta_AB8n2.CDS.2097, Eggerthella_lenta_AB8n2.CDS.2097_CDS, Eggerthella_lenta_AB8n2.CDS.188, Eggerthella_lenta_AB8n2.CDS.188_CDS, Eggerthella_lenta_AB8n2.CDS.2995_CDS, Eggerthella_lenta_AB8n2.CDS.2995, Eggerthella_lenta_AB8n2.CDS.2478_CDS, Eggerthella_lenta_AB8n2.CDS.2478, Eggerthella_lenta_AB8n2.CDS.1152, Eggerthella_lenta_AB8n2.CDS.1152_CDS, Eggerthella_lenta_AB8n2.CDS.34, Eggerthella_lenta_AB8n2.CDS.34_CDS, Eggerthella_lenta_AB8n2.CDS.678_CDS, Eggerthella_lenta_AB8n2.CDS.678, Eggerthella_lenta_AB8n2.CDS.2505, Eggerthella_lenta_AB8n2.CDS.2505_CDS, Eggerthella_lenta_AB8n2.CDS.967, Eggerthella_lenta_AB8n2.CDS.967_CDS, Eggerthella_lenta_AB8n2.CDS.1456_CDS, Eggerthella_lenta_AB8n2.CDS.1456, Eggerthella_lenta_AB8n2.CDS.1920_CDS, Eggerthella_lenta_AB8n2.CDS.1920, Eggerthella_lenta_AB8n2.CDS.1922_CDS, Eggerthella_lenta_AB8n2.CDS.1922, Eggerthella_lenta_AB8n2.CDS.1921_CDS, Eggerthella_lenta_AB8n2.CDS.1921, Eggerthella_lenta_AB8n2.CDS.880_CDS, Eggerthella_lenta_AB8n2.CDS.880, Eggerthella_lenta_AB8n2.CDS.1220, Eggerthella_lenta_AB8n2.CDS.1220_CDS, Eggerthella_lenta_AB8n2.CDS.3124_CDS, Eggerthella_lenta_AB8n2.CDS.1064_CDS, Eggerthella_lenta_AB8n2.CDS.3124, Eggerthella_lenta_AB8n2.CDS.1653_CDS, Eggerthella_lenta_AB8n2.CDS.2918, Eggerthella_lenta_AB8n2.CDS.2908_CDS, Eggerthella_lenta_AB8n2.CDS.3117_CDS, Eggerthella_lenta_AB8n2.CDS.3117, Eggerthella_lenta_AB8n2.CDS.2918_CDS, Eggerthella_lenta_AB8n2.CDS.1064, Eggerthella_lenta_AB8n2.CDS.1653, Eggerthella_lenta_AB8n2.CDS.2908, Eggerthella_lenta_AB8n2.CDS.2098_CDS, Eggerthella_lenta_AB8n2.CDS.2098